Lipoprotein biosynthesis (signal peptide cleavage) in Limnospira maxima CS-328

Class: Protein modification. Proteins placed by automatic annotation (unreviewed entries).

Other members. Genes: lspA (AmaxDRAFT_2804, B5W206)
